Organism: Clostridium porci. Proteins placed by automatic annotation (unreviewed entries).

Member: ribonucleoside-diphosphate reductase (EC 1.17.4.1). Genes: FYJ39_02335 (A0A7X2NIB9), FYJ39_02340 (A0A7X2NIR1)
  a 2'-deoxyribonucleoside 5'-diphosphate + [thioredoxin]-disulfide + H2O = a ribonucleoside 5'-diphosphate + [thioredoxin]-dithiol [RHEA:23252]

Pathway: DNA replication (genetic information processing) in Clostridium porci.
